Threonine biosynthesis in Chromohalobacter salexigens DSM 3043

Genome GCF_000055785.1 (Gammaproteobacteria); 2 of 3 orthologous groups present.

- SrkA, Homoserine kinase (COG2334; EC 2.7.1.39): CSAL_RS02830 (WP_011505854.1, 321 aa), CSAL_RS11675 (WP_011507591.1, 327 aa)
- ThrC, Threonine synthase (COG0498; EC 4.2.3.1): CSAL_RS15210 (WP_011508299.1, 462 aa)
Not found in this genome: ThrB (COG0083)
